Pathway: Pentose phosphate pathway - Loxodonta africana (African savanna elephant)
KEGG pathway lav00030
Organism: Loxodonta africana (African savanna elephant) (Eukaryotes > Animals > Mammals > Proboscidea)
Projected from a reference pathway through KEGG orthologs, so not all of it need apply to this organism.
Class: Metabolism > Carbohydrate metabolism

[Pentose phosphate pathway (Pentose phosphate cycle) (module M00004, complete in this genome)]
1. beta-D-Glucose 6-phosphate => D-Glucono-1,5-lactone 6-phosphate. beta-D-Glucose 6-phosphate + NADP+ <=> D-Glucono-1,5-lactone 6-phosphate + NADPH + H+ (R02736, EC 1.1.1.363, 1.1.1.49). Catalysed by glucose-6-phosphate 1-dehydrogenase: G6PD (100661777); hexose-6-phosphate dehydrogenase: H6PD (100663707). Alternatively: beta-D-Glucose 6-phosphate + NAD+ <=> D-Glucono-1,5-lactone 6-phosphate + NADH + H+ (R10907, EC 1.1.1.363). Catalysed by glucose-6-phosphate 1-dehydrogenase: G6PD.
2. D-Glucono-1,5-lactone 6-phosphate => 6-Phospho-D-gluconate. D-Glucono-1,5-lactone 6-phosphate + H2O <=> 6-Phospho-D-gluconate (R02035, EC 3.1.1.31). Catalysed by 6-phosphogluconolactonase: PGLS (100666750); hexose-6-phosphate dehydrogenase: H6PD.
3. 6-Phospho-D-gluconate => D-Ribulose 5-phosphate. 6-Phospho-D-gluconate + NADP+ <=> D-Ribulose 5-phosphate + CO2 + NADPH + H+ (R01528, EC 1.1.1.44). Catalysed by 6-phosphogluconate dehydrogenase: PGD (100663705). Alternatively: 6-Phospho-D-gluconate + NAD+ <=> D-Ribulose 5-phosphate + CO2 + NADH + H+ (R10221, EC 1.1.1.343). Catalysed by 6-phosphogluconate dehydrogenase: PGD.
4. D-Ribulose 5-phosphate <=> D-Xylulose 5-phosphate (R01529, EC 5.1.3.1). Catalysed by ribulose-phosphate 3-epimerase: RPE (100670970).
5. From the product of step 3: D-Ribulose 5-phosphate <=> D-Ribose 5-phosphate. D-Ribose 5-phosphate <=> D-Ribulose 5-phosphate (R01056, EC 5.3.1.6). Catalysed by ribose 5-phosphate isomerase A: RPIA (100671415).
6. D-Ribose 5-phosphate + D-Xylulose 5-phosphate <=> Sedoheptulose 7-phosphate + D-Glyceraldehyde 3-phosphate. Sedoheptulose 7-phosphate + D-Glyceraldehyde 3-phosphate <=> D-Ribose 5-phosphate + D-Xylulose 5-phosphate (R01641, EC 2.2.1.1). Catalysed by transketolase: TKTL2 (100656150), TKT (100660280), TKTL1 (100668019).
7. Sedoheptulose 7-phosphate + D-Glyceraldehyde 3-phosphate <=> D-Erythrose 4-phosphate + D-Fructose 6-phosphate (R08575, EC 2.2.1.2). Catalysed by transaldolase: TALDO1 (100657121).
8. D-Erythrose 4-phosphate + D-Xylulose 5-phosphate <=> D-Fructose 6-phosphate + D-Glyceraldehyde 3-phosphate. D-Fructose 6-phosphate + D-Glyceraldehyde 3-phosphate <=> D-Erythrose 4-phosphate + D-Xylulose 5-phosphate (R01067, EC 2.2.1.1). Catalysed by transketolase: TKTL2, TKT, TKTL1.
9. D-Fructose 6-phosphate <=> alpha-D-Glucose 6-phosphate. alpha-D-Glucose 6-phosphate <=> D-Fructose 6-phosphate (R13199, EC 5.3.1.9). Catalysed by glucose-6-phosphate isomerase: GPI (100655186).
10. alpha-D-Glucose 6-phosphate <=> beta-D-Glucose 6-phosphate (R02739, EC 5.3.1.9). Catalysed by glucose-6-phosphate isomerase: GPI.

[Further reactions]
D-Fructose 6-phosphate => D-Fructose 1,6-bisphosphate. ATP + D-Fructose 6-phosphate <=> ADP + D-Fructose 1,6-bisphosphate (R00756, EC 2.7.1.11). Catalysed by 6-phosphofructokinase 1: PFKL (100660422), PFKP (100661148), PFKM (100676111).
D-Fructose 1,6-bisphosphate <=> D-Glyceraldehyde 3-phosphate. D-Fructose 1,6-bisphosphate <=> Glycerone phosphate + D-Glyceraldehyde 3-phosphate (R01068, EC 4.1.2.13). Catalysed by fructose-bisphosphate aldolase, class I: ALDOA (100659088), ALDOC (100667421), ALDOB (100669934).
D-Ribose 5-phosphate <=> 5-Phospho-alpha-D-ribose 1-diphosphate. ATP + D-Ribose 5-phosphate <=> AMP + 5-Phospho-alpha-D-ribose 1-diphosphate (R01049, EC 2.7.6.1). Catalysed by ribose-phosphate pyrophosphokinase: PRPS1L1 (100663682), PRPS2 (100669208), PRPS1 (100672450).
D-Fructose 1,6-bisphosphate => D-Fructose 6-phosphate. D-Fructose 1,6-bisphosphate + H2O <=> D-Fructose 6-phosphate + Orthophosphate (R00762, EC 3.1.3.11). Catalysed by fructose-1,6-bisphosphatase I: FBP1 (100657235), FBP2 (100676689).
alpha-D-Glucose 6-phosphate <=> beta-D-Fructose 6-phosphate (R02740, EC 5.3.1.9). Catalysed by glucose-6-phosphate isomerase: GPI.
D-Gluconic acid => 6-Phospho-D-gluconate. ATP + D-Gluconic acid <=> ADP + 6-Phospho-D-gluconate (R01737, EC 2.7.1.12). Catalysed by gluconokinase: IDNK (100654680).
D-Glycerate => 2-Phospho-D-glycerate. D-Glycerate + ATP <=> 2-Phospho-D-glycerate + ADP (R08572, EC 2.7.1.165). Catalysed by glycerate 2-kinase: GLYCTK (100661821).
D-Glucono-1,5-lactone => D-Gluconic acid. D-Glucono-1,5-lactone + H2O <=> D-Gluconic acid (R01519, EC 3.1.1.17). Catalysed by gluconolactonase: RGN (100666857), 100667090.
D-Ribose <=> D-Ribose 5-phosphate. ATP + D-Ribose <=> ADP + D-Ribose 5-phosphate (R01051, EC 2.7.1.15). Catalysed by ribokinase: RBKS (100659148).
alpha-D-Ribose 1-phosphate <=> D-Ribose 5-phosphate (R01057, EC 5.4.2.2, 5.4.2.7). Catalysed by phosphoglucomutase: PGM1 (100667216); phosphoglucomutase / phosphopentomutase: PGM2 (100671091).
Sedoheptulose => Sedoheptulose 7-phosphate. ATP + Sedoheptulose <=> ADP + Sedoheptulose 7-phosphate (R01844, EC 2.7.1.14). Catalysed by sedoheptulokinase: SHPK (100669597).
2-Deoxy-D-ribose 1-phosphate <=> 2-Deoxy-D-ribose 5-phosphate (R02749, EC 5.4.2.7). Catalysed by phosphoglucomutase / phosphopentomutase: PGM2.
2-Deoxy-D-ribose 5-phosphate <=> D-Glyceraldehyde 3-phosphate. 2-Deoxy-D-ribose 5-phosphate <=> D-Glyceraldehyde 3-phosphate + Acetaldehyde (R01066, EC 4.1.2.4). Catalysed by deoxyribose-phosphate aldolase: DERA (100662442).
Deoxyribose <=> 2-Deoxy-D-ribose 5-phosphate. 2-Deoxy-D-ribose 5-phosphate + ADP <=> Deoxyribose + ATP (R02750, EC 2.7.1.15). Catalysed by ribokinase: RBKS.

[Modules complete in this genome]
Pentose phosphate pathway (Pentose phosphate cycle) (M00004)
PRPP biosynthesis, ribose-5P => PRPP (M00005)
Pentose phosphate pathway, oxidative phase, glucose-6P => ribulose-5P (M00006)
Pentose phosphate pathway, non-oxidative phase, fructose-6P => ribose-5P (M00007)
